# Long-term potentiation - Eptesicus fuscus (big brown bat)
KEGG pathway efus04720
Organism: Eptesicus fuscus (big brown bat) (Eukaryotes > Animals > Mammals > Chiroptera)
Derived from the reference map by orthology, which does not show that the pathway is active here.
Class: Organismal Systems > Nervous system

Interactions and regulation (reference wiring, genes placed by orthology):
L-Glutamate activates GRIA1/GRIA2, GRIN1 group (GRIN1, GRIN2A, GRIN2C, GRIN2D, 129149821 [GRIN2B]) and GRM1/GRM5.
GRIA1/GRIA2 acts indirectly on GRIN1 group.
GRIN1 group is linked to CALML4 group (CALML4, CALM1, CALM3, CALML5, CALM2, CALML6, 103293186 [CALM], 103298573 [CALM], 103304916 [CALM], 129148572 [CALM]) via Calcium cation.
CALML4 group is linked to CACNA1C and ITPR1/ITPR2/ITPR3 via Calcium cation.
CALML4 group activates PPP3CB group (PPP3CB, PPP3CC, PPP3CA, PPP3R2, PPP3R1), ADCY1/ADCY8, CAMK2G group (CAMK2G, CAMK2A, CAMK2D, CAMK2B), HRAS/KRAS/NRAS and CAMK4.
ADCY1/ADCY8 is linked to PRKACB/PRKACA and RAPGEF3 via 3',5'-Cyclic AMP.
RAPGEF3 activates RAP1A/RAP1B.
RAP1A/RAP1B activates BRAF/RAF1/ARAF.
BRAF/RAF1/ARAF activates MAP2K1/MAP2K2.
MAP2K1/MAP2K2 activates MAPK1/MAPK3.
MAPK1/MAPK3 activates RPS6KA1 group (RPS6KA1, RPS6KA3, RPS6KA2, RPS6KA6).
RPS6KA1 group activates ATF4 by phosphorylation.
PRKACB/PRKACA activates RAP1A/RAP1B and MAPK1/MAPK3.
PRKACB/PRKACA activates GRIA1/GRIA2 and PPP1R1A by phosphorylation.
PPP1R1A inhibits PPP1CC group (PPP1CC, PPP1CA, PPP1CB, 103297381 [PPP1C]).
PPP1CC group inhibits CAMK2G group.
CAMK2G group activates GRM1/GRM5.
CAMK2G group activates GRIA1/GRIA2 by phosphorylation.
CAMK2G group acts indirectly on MAPK1/MAPK3.
GRM1/GRM5 activates 129147180 [GNAQ].
129147180 [GNAQ] activates PLCB1 group (PLCB1, PLCB4, PLCB2, PLCB3).
PLCB1 group is linked to PRKCA/PRKCB/PRKCG via Diacylglycerol.
PLCB1 group is linked to ITPR1/ITPR2/ITPR3 via D-myo-Inositol 1,4,5-trisphosphate.
PRKCA/PRKCB/PRKCG acts indirectly on GRIN1 group.
PPP3CB group inhibits PPP1R1A.
HRAS/KRAS/NRAS activates BRAF/RAF1/ARAF.
CAMK4 activates CREBBP/EP300 by phosphorylation.
CREBBP/EP300 binds ATF4.

Genes:
CALML4 (103283955): LOW QUALITY PROTEIN: calmodulin-like protein 4 [K02183]
CALM1 (103292236): calmodulin-1 isoform X2 [K02183]
103293186: calmodulin-1-like [K02183]
CALM3 (103297693): calmodulin-3 isoform X1 [K02183]
CALML5 (103298572): calmodulin-like protein 5 [K02183]
103298573: calmodulin-like protein 3 [K02183]
103304916: calmodulin-1-like [K02183]
CALM2 (103305414): calmodulin-2 [K02183]
129148572: calmodulin-1-like [K02183]
CALML6 (129150189): calmodulin-like protein 6 [K02183]
PRKCA (103293119): protein kinase C alpha type isoform X1 [K02677; EC 2.7.11.13]
HRAS (103302548): GTPase HRas isoform X1 [K02833]
PRKACB (103284158): cAMP-dependent protein kinase catalytic subunit beta [K04345; EC 2.7.11.11]
PRKACA (103300989): cAMP-dependent protein kinase catalytic subunit alpha isoform X2 [K04345; EC 2.7.11.11]
PPP3CB (103289468): serine/threonine-protein phosphatase 2B catalytic subunit beta isoform isoform X1 [K04348; EC 3.1.3.16]
PPP3CC (103295071): serine/threonine-protein phosphatase 2B catalytic subunit gamma isoform isoform X2 [K04348; EC 3.1.3.16]
PPP3CA (103299789): protein phosphatase 3 catalytic subunit alpha [K04348; EC 3.1.3.16]
RAP1A (103291183): ras-related protein Rap-1A isoform X1 [K04353]
BRAF (103294085): serine/threonine-protein kinase B-raf isoform X2 [K04365; EC 2.7.11.1]
RAF1 (103295757): RAF proto-oncogene serine/threonine-protein kinase isoform X1 [K04366; EC 2.7.11.1]
MAP2K1 (103283794): dual specificity mitogen-activated protein kinase kinase 1 isoform X2 [K04368; EC 2.7.12.2]
MAP2K2 (103294231): dual specificity mitogen-activated protein kinase kinase 2 [K04369; EC 2.7.12.2]
MAPK1 (103287001): mitogen-activated protein kinase 1 isoform X1 [K04371; EC 2.7.11.24]
MAPK3 (103296283): mitogen-activated protein kinase 3 [K04371; EC 2.7.11.24]
RPS6KA1 (103291913): ribosomal protein S6 kinase alpha-1 isoform X1 [K04373; EC 2.7.11.1]
RPS6KA3 (103297815): ribosomal protein S6 kinase alpha-3 isoform X1 [K04373; EC 2.7.11.1]
RPS6KA2 (103299834): ribosomal protein S6 kinase alpha-2 [K04373; EC 2.7.11.1]
RPS6KA6 (114228252): ribosomal protein S6 kinase alpha-6 [K04373; EC 2.7.11.1]
ATF4 (103288848): cyclic AMP-dependent transcription factor ATF-4 [K04374]
CREBBP (103286158): CREB-binding protein isoform X1 [K04498; EC 2.3.1.48]
EP300 (103288832): histone acetyltransferase p300 isoform X1 [K04498; EC 2.3.1.48]
CAMK2G (103289578): calcium/calmodulin-dependent protein kinase type II subunit gamma isoform X1 [K04515; EC 2.7.11.17]
CAMK2A (103295749): calcium/calmodulin-dependent protein kinase type II subunit alpha [K04515; EC 2.7.11.17]
CAMK2D (103298154): calcium/calmodulin-dependent protein kinase type II subunit delta isoform X1 [K04515; EC 2.7.11.17]
CAMK2B (103303624): calcium/calmodulin-dependent protein kinase type II subunit beta [K04515; EC 2.7.11.17]
GRM1 (103303960): metabotropic glutamate receptor 1 [K04603]
GRM5 (103296993): metabotropic glutamate receptor 5 isoform X1 [K04604]
129147180: guanine nucleotide-binding protein G(q) subunit alpha [K04634]
CACNA1C (103296724): voltage-dependent L-type calcium channel subunit alpha-1C [K04850]
ITPR1 (103300420): inositol 1,4,5-trisphosphate receptor type 1 [K04958]
ITPR2 (103285158): inositol 1,4,5-trisphosphate receptor type 2 [K04959]
ITPR3 (103303043): inositol 1,4,5-trisphosphate receptor type 3 [K04960]
GRIA1 (103295775): glutamate receptor 1 [K05197]
GRIA2 (103288753): glutamate receptor 2 [K05198]
GRIN1 (103295972): glutamate receptor ionotropic, NMDA 1 isoform X1 [K05208]
GRIN2A (103286119): glutamate receptor ionotropic, NMDA 2A isoform X1 [K05209]
129149821: glutamate receptor ionotropic, NMDA 2B [K05210]
GRIN2C (103298309): glutamate receptor ionotropic, NMDA 2C [K05211]
GRIN2D (103297786): glutamate receptor ionotropic, NMDA 2D [K05212]
PLCB1 (103285666): 1-phosphatidylinositol 4,5-bisphosphate phosphodiesterase beta-1 [K05858; EC 3.1.4.11]
PLCB4 (103285667): 1-phosphatidylinositol 4,5-bisphosphate phosphodiesterase beta-4 [K05858; EC 3.1.4.11]
PLCB2 (103287505): LOW QUALITY PROTEIN: 1-phosphatidylinositol 4,5-bisphosphate phosphodiesterase beta-2 [K05858; EC 3.1.4.11]
PLCB3 (103302044): 1-phosphatidylinositol 4,5-bisphosphate phosphodiesterase beta-3 [K05858; EC 3.1.4.11]
CAMK4 (103288726): calcium/calmodulin-dependent protein kinase type IV [K05869; EC 2.7.11.17]
PPP3R2 (103286378): calcineurin subunit B type 2 [K06268]
PPP3R1 (103291470): calcineurin subunit B type 1 [K06268]
PPP1CC (103287049): serine/threonine-protein phosphatase PP1-gamma catalytic subunit isoform X2 [K06269; EC 3.1.3.16]
PPP1CA (103290927): serine/threonine-protein phosphatase PP1-alpha catalytic subunit [K06269; EC 3.1.3.16]
103297381: serine/threonine-protein phosphatase PP1-gamma catalytic subunit B-like isoform X2 [K06269; EC 3.1.3.16]
PPP1CB (103305499): serine/threonine-protein phosphatase PP1-beta catalytic subunit [K06269; EC 3.1.3.16]
KRAS (103285154): GTPase KRas isoform X1 [K07827]
NRAS (103291212): GTPase NRas [K07828]
RAP1B (103292519): ras-related protein Rap-1b [K07836]
RAPGEF3 (103285230): rap guanine nucleotide exchange factor 3 isoform X1 [K08014]
ADCY1 (103303616): adenylate cyclase type 1 [K08041; EC 4.6.1.1]
ADCY8 (103302409): adenylate cyclase type 8 [K08048; EC 4.6.1.1]
PPP1R1A (103285377): protein phosphatase 1 regulatory subunit 1A isoform X2 [K08050]
ARAF (103296401): serine/threonine-protein kinase A-Raf [K08845; EC 2.7.11.1]
PRKCB (103296210): protein kinase C beta type isoform X1 [K19662; EC 2.7.11.13]
PRKCG (103303678): protein kinase C gamma type [K19663; EC 2.7.11.13]
